Phytohormone action > auxin > conjugation and degradation > SAM dependent carboxyl methyltransferase (IAMT1)
Brassica napus, MapMan bin assignment (PLAZA 5.0)

Identifier: 11.2.3.3
Parent bin: Phytohormone action > auxin > conjugation and degradation

Genes assigned to this bin (2):
- A10p12530
- C09p45720
